Tetrahydrofolate interconversion in Desulfosarcina ovata subsp. ovata

Class: One-carbon metabolism. Proteins placed by automatic annotation (unreviewed entries).

Member: glycine hydroxymethyltransferase (EC 2.1.2.1). Genes: glyA (DSCOOX_41170, A0A5K8AED6)
  (6R)-5,10-methylene-5,6,7,8-tetrahydrofolate + glycine + H2O = (6S)-5,6,7,8-tetrahydrofolate + L-serine [RHEA:15481]
Member: methylenetetrahydrofolate reductase (NADH) (EC 1.5.1.54); methylenetetrahydrofolate reductase [NAD(P)H] (EC 1.5.1.20). Genes: DSCOOX_19700 (A0A5K8A9S9), metF (DSCOOX_28020, A0A5K8AAH1), DSCOOX_29470 (A0A5K8AAZ8), DSCOOX_29510 (A0A5K8AB61), DSCOOX_42370 (A0A5K8AEP5), DSCOOX_55540 (A0A5K8ALC6)
  (6S)-5-methyl-5,6,7,8-tetrahydrofolate + NAD(+) = (6R)-5,10-methylene-5,6,7,8-tetrahydrofolate + NADH + H(+) [RHEA:19821]
Member: formate--tetrahydrofolate ligase (EC 6.3.4.3). Genes: fhs (DSCOOX_65090, A0A5K8ALB4)
  (6S)-5,6,7,8-tetrahydrofolate + formate + ATP = (6R)-10-formyltetrahydrofolate + ADP + phosphate [RHEA:20221]
Member: methenyltetrahydrofolate cyclohydrolase (EC 3.5.4.9); methylenetetrahydrofolate dehydrogenase (NADP(+)) (EC 1.5.1.5). Genes: folD2 (DSCOOX_09530, A0A5K8A5A0)
  (6R)-5,10-methenyltetrahydrofolate + H2O = (6R)-10-formyltetrahydrofolate + H(+) [RHEA:23700]
  (6R)-5,10-methylene-5,6,7,8-tetrahydrofolate + NADP(+) = (6R)-5,10-methenyltetrahydrofolate + NADPH [RHEA:22812]
